EMBL GEMs Brachyspira hyodysenteriae ATCC 27164 B 78: Membrane Lipid Metabolism
Organism: Brachyspira hyodysenteriae ATCC 27164 B 78
42 reactions and 15 genes.
The model file names no subsystems; reactions are grouped by the subsystem or pathway that their identifiers have in BiGG, VMH, KEGG or MetaCyc, so a group may be only a fragment of its pathway.

reaction | equation | compartment | EC | gene rule | PMID
Acyl-CoA dehydrogenase (butanoyl-CoA) | Butanoyl-CoA + FAD <-> Crotonoyl-CoA + FADH2 | cytosol | 1.3.99.3 | BHYOB78_RS00595 | -
3-hydroxyacyl-CoA dehydratase (3-hydroxybutanoyl-CoA) | (S)-3-Hydroxybutanoyl-CoA <-> Crotonoyl-CoA + H2O | cytosol | 4.2.1.55 | BHYOB78_RS04755 | -
Acyl-CoA dehydrogenase (hexanoyl-CoA) | FAD + Hexanoyl-CoA (n-C6:0CoA) <-> FADH2 + Trans-Hex-2-enoyl-CoA | cytosol | 1.3.99.3 | BHYOB78_RS00595 | -
3-hydroxyacyl-CoA dehydratase (3-hydroxyhexanoyl-CoA) | (S)-3-Hydroxyhexanoyl-CoA <-> H2O + Trans-Hex-2-enoyl-CoA | cytosol | 4.2.1.74 | BHYOB78_RS04755 | -
Acyl-CoA dehydrogenase (octanoyl-CoA) | FAD + Octanoyl-CoA (n-C8:0CoA) <-> FADH2 + Trans-Oct-2-enoyl-CoA | cytosol | 1.3.99.3 | BHYOB78_RS00595 | -
3-hydroxyacyl-CoA dehydratase (3-hydroxyoctanoyl-CoA) | (S)-3-Hydroxyoctanoyl-CoA <-> H2O + Trans-Oct-2-enoyl-CoA | cytosol | 4.2.1.74 | BHYOB78_RS04755 | -
Acyl-CoA dehydrogenase (dodecanoyl-CoA) | Dodecanoyl-CoA (n-C12:0CoA) + FAD -> Trans-Dodec-2-enoyl-CoA + FADH2 | cytosol | 1.3.99.3 | BHYOB78_RS00595 | -
3-hydroxyacyl-CoA dehydratase (3-hydroxydodecanoyl-CoA) | (S)-3-Hydroxydodecanoyl-CoA <-> Trans-Dodec-2-enoyl-CoA + H2O | cytosol | 4.2.1.74 | BHYOB78_RS04755 | -
Acyl-CoA dehydrogenase (tetradecanoyl-CoA) | FAD + Tetradecanoyl-CoA (n-C14:0CoA) <-> FADH2 + Trans-Tetradec-2-enoyl-CoA | cytosol | 1.3.99.3 | BHYOB78_RS00595 | -
3-cis-2-trans-enoyl-CoA isomerase | Tetradecenoyl-CoA (n-C14:1CoA) <-> Trans-Tetradec-2-enoyl-CoA | cytosol | 5.3.3.8 | BHYOB78_RS04755 or BHYOB78_RS00340 | -
3-hydroxyacyl-CoA dehydratase (3-hydroxytetradecanoyl-CoA) | (S)-3-Hydroxytetradecanoyl-CoA <-> H2O + Trans-Tetradec-2-enoyl-CoA | cytosol | 4.2.1.74 | BHYOB78_RS04755 | -
Acyl-CoA dehydrogenase (octadecanoyl-CoA) | FAD + Stearoyl-CoA (n-C18:0CoA) <-> FADH2 + Trans-Octadec-2-enoyl-CoA | cytosol | - | BHYOB78_RS00595 | -
3-cis-2-trans-enoyl-CoA isomerase | Octadecenoyl-CoA (n-C18:1CoA) <-> Trans-Octadec-2-enoyl-CoA | cytosol | 5.3.3.8 | BHYOB78_RS04755 or BHYOB78_RS00340 | -
3-hydroxyacyl-CoA dehydratase (3-hydroxyoctadecanoyl-CoA) | (S)-3-Hydroxyoctadecanoyl-CoA <-> H2O + Trans-Octadec-2-enoyl-CoA | cytosol | 4.2.1.134 | BHYOB78_RS04755 | -
3-cis-2-trans-enoyl-CoA isomerase | Hexadecenoyl-CoA (n-C16:1CoA) <-> Trans-Hexadec-2-enoyl-CoA | cytosol | 5.3.3.8 | BHYOB78_RS04755 or BHYOB78_RS00340 | -
Acyl-CoA dehydrogenase (hexadecanoyl-CoA) | FAD + Palmitoyl-CoA (n-C16:0CoA) <-> FADH2 + Trans-Hexadec-2-enoyl-CoA | cytosol | 1.3.99.3 | BHYOB78_RS00595 | -
3-hydroxyacyl-CoA dehydratase (3-hydroxyhexadecanoyl-CoA) | (S)-3-Hydroxyhexadecanoyl-CoA <-> H2O + Trans-Hexadec-2-enoyl-CoA | cytosol | 4.2.1.74 | BHYOB78_RS04755 | -
3-hydroxyacyl-CoA dehydratase (3-hydroxydecanoyl-CoA) | (S)-3-Hydroxydecanoyl-CoA <-> Trans-Dec-2-enoyl-CoA + H2O | cytosol | 4.2.1.74 | BHYOB78_RS04755 | -
Acyl-CoA dehydrogenase (decanoyl-CoA) | Decanoyl-CoA (n-C10:0CoA) + FAD <-> Trans-Dec-2-enoyl-CoA + FADH2 | cytosol | 1.3.99.3 | BHYOB78_RS00595 | -
3-hydroxyacyl-CoA dehydrogenase (acetoacetyl-CoA) | (S)-3-Hydroxybutanoyl-CoA + NAD+ -> Acetoacetyl-CoA + H+ + NADH | cytosol | 1.1.1.35 | BHYOB78_RS00340 | -
Acetyl-CoA C-acetyltransferase | 2 Acetyl-CoA <-> Acetoacetyl-CoA + CoA | cytosol | 2.3.1.9 | BHYOB78_RS04750 or BHYOB78_RS12700 | -
3-hydroxyacyl-CoA dehydrogenase (3-oxohexanoyl-CoA) | (S)-3-Hydroxyhexanoyl-CoA + NAD+ -> 3-Oxohexanoyl-CoA + H+ + NADH | cytosol | 1.1.1.35 | BHYOB78_RS00340 | -
Acetyl-CoA C-acyltransferase (butanoyl-CoA) (r) | Acetyl-CoA + Butanoyl-CoA <-> 3-Oxohexanoyl-CoA + CoA | cytosol | 2.3.1.9 | BHYOB78_RS04750 or BHYOB78_RS12700 | -
3-hydroxyacyl-CoA dehydrogenase (3-oxooctanoyl-CoA) | (S)-3-Hydroxyoctanoyl-CoA + NAD+ -> 3-Oxooctanoyl-CoA + H+ + NADH | cytosol | 1.1.1.35 | BHYOB78_RS00340 | -
Acetyl-CoA C-acyltransferase (hexanoyl-CoA) (r) | Acetyl-CoA + Hexanoyl-CoA (n-C6:0CoA) <-> 3-Oxooctanoyl-CoA + CoA | cytosol | 2.3.1.9 | BHYOB78_RS12700 | -
3-hydroxyacyl-CoA dehydrogenase (3-oxodecanoyl-CoA) | (S)-3-Hydroxydecanoyl-CoA + NAD+ -> 3-Oxodecanoyl-CoA + H+ + NADH | cytosol | 1.1.1.35 | BHYOB78_RS00340 | -
Acetyl-CoA C-acyltransferase (octanoyl-CoA) (r) | Acetyl-CoA + Octanoyl-CoA (n-C8:0CoA) <-> 3-Oxodecanoyl-CoA + CoA | cytosol | 2.3.1.9 | BHYOB78_RS12700 | -
3-hydroxyacyl-CoA dehydrogenase (3-oxododecanoyl-CoA) | (S)-3-Hydroxydodecanoyl-CoA + NAD+ -> 3-Oxododecanoyl-CoA + H+ + NADH | cytosol | 1.1.1.35 | BHYOB78_RS00340 | -
Acetyl-CoA C-acyltransferase (decanoyl-CoA) (r) | 3-Oxododecanoyl-CoA + CoA -> Acetyl-CoA + Decanoyl-CoA (n-C10:0CoA) | cytosol | 2.3.1.9 | BHYOB78_RS12700 | -
Acetyl-CoA C-acyltransferase (dodecanoyl-CoA) (r) | Acetyl-CoA + Dodecanoyl-CoA (n-C12:0CoA) <-> 3-Oxotetradecanoyl-CoA + CoA | cytosol | 2.3.1.9 | BHYOB78_RS12700 | -
Acetyl-CoA C-acyltransferase (tetradecanoyl-CoA) (r) | Acetyl-CoA + Tetradecanoyl-CoA (n-C14:0CoA) <-> 3-Oxohexadecanoyl-CoA + CoA | cytosol | 2.3.1.9 | BHYOB78_RS12700 | -
Acetyl-CoA acyltransferase (hexadecanoyl-CoA), (r) | 3-Oxooctadecanoyl-CoA + CoA <-> Acetyl-CoA + Palmitoyl-CoA (n-C16:0CoA) | cytosol | - | BHYOB78_RS12700 | -
Acetyl-CoA carboxylase | Acetyl-CoA + ATP + Bicarbonate -> ADP + H+ + Malonyl-CoA + Phosphate | cytosol | 6.4.1.2 | BHYOB78_RS01245 and BHYOB78_RS01255 | -
Malonyl-CoA-ACP transacylase | Acyl carrier protein + Malonyl-CoA <-> CoA + Malonyl-[acyl-carrier protein] | cytosol | 2.3.1.86 | acpP and fabD | -
Beta-ketoacyl-ACP synthase | Acetyl-ACP + H+ + Malonyl-[acyl-carrier protein] -> Acyl carrier protein + Acetoacetyl-ACP + CO2 | cytosol | 2.3.1.86 | BHYOB78_RS05665 or BHYOB78_RS11730 or fabF or (BHYOB78_RS12245 and fabF) | -
Acetyl-CoA ACP transacylase | Acyl carrier protein + Acetyl-CoA <-> Acetyl-ACP + CoA | cytosol | 2.3.1.86 | BHYOB78_RS05665 or BHYOB78_RS11730 or BHYOB78_RS12245 or fabF or (acpP and BHYOB78_RS11730) or (acpP and BHYOB78_RS12245) | -
Beta-ketoacyl-ACP synthase (2) | Acetyl-CoA + H+ + Malonyl-[acyl-carrier protein] -> Acetoacetyl-ACP + CO2 + CoA | cytosol | 2.3.1.180 | BHYOB78_RS11730 or BHYOB78_RS12245 or fabF or (BHYOB78_RS12245 and fabF) | -
3-hydroxy-myristoyl-ACP synthesis | Dodecanoyl-ACP (n-C12:0ACP) + 2 H+ + Malonyl-[acyl-carrier protein] + NADPH -> (R)-3-Hydroxytetradecanoyl-[acyl-carrier protein] + Acyl carrier protein + CO2 + NADP+ | cytosol | - | (BHYOB78_RS10235 and fabF) or (BHYOB78_RS12245 and BHYOB78_RS10235 and fabF) or (BHYOB78_RS12245 and fabF and hdhA) | -
Malonyl-ACP decarboxylase | H+ + Malonyl-[acyl-carrier protein] -> Acetyl-ACP + CO2 | cytosol | 4.1.1.87 | BHYOB78_RS11730 or fabF | -
3-hydroxyacyl-CoA dehydrogenase (3-oxotetradecanoyl-CoA) | (S)-3-Hydroxytetradecanoyl-CoA + NAD+ -> 3-Oxotetradecanoyl-CoA + H+ + NADH | cytosol | 1.1.1.35 | BHYOB78_RS00340 | -
3-hydroxyacyl-CoA dehydrogenase (3-oxohexadecanoyl-CoA) | (S)-3-Hydroxyhexadecanoyl-CoA + NAD+ -> 3-Oxohexadecanoyl-CoA + H+ + NADH | cytosol | 1.1.1.35 | BHYOB78_RS00340 | -
3-hydroxyacyl-CoA dehydrogenase (3-oxooctadecanoyl-CoA) | (S)-3-Hydroxyoctadecanoyl-CoA + NAD+ -> 3-Oxooctadecanoyl-CoA + H+ + NADH | cytosol | 1.1.1.35 | BHYOB78_RS00340 | -